Organism: Mimulus guttatus
Source: MguttatusCyc enzyme list, placed on PMN pathways by enzyme name (computationally predicted pathway/genome database)

Steps:
1. an sn-glycerol 3-phosphate + H2O => an alcohol + sn-glycerol 3-phosphate + H+ (EC 3.1.4.46)
   enzyme: glycerophosphoryl diester phosphodiesterase, encoded by Migut.C01398, Migut.M01693, Migut.J01322, Migut.H01780, Migut.N00800, Migut.H01242, Migut.F00032
2. an electron-transfer quinone + sn-glycerol 3-phosphate [in] => an electron-transfer quinol + glycerone phosphate [in] (EC 1.1.5.3; location: inner membrane (sensu Gram-negative Bacteria))
   no enzyme is linked to this step in the database

Genes (7): Migut.C01398, Migut.M01693, Migut.J01322, Migut.H01780, Migut.N00800, Migut.H01242, Migut.F00032

The pathway described above is: glycerophosphodiester degradation

Identifier: PWY-6952
Pathway class: Glycerol Degradation
Linked pathways: glycerone phosphate -> glycolysis I (from glucose 6-phosphate)
Evidence in the reference record: experimental

Summary (from the reference record of this pathway):
Escherichia coli K12 possesses two systems the salvage of glycerophosphoryl diesters, the Glp system and the Ugp system.

In the Glp system, the glpQ gene encodes a periplasmic glycerophosphoryl diester phosphodiesterase (periplasmic GDP) which hydrolyzes deacylated phospholipids to an alcohol and sn-glycerol 3-phosphate. The latter is then transported into the cell by the GlpT transporter. Periplasmic GDP is specific for the glycerophospho- moiety of the substrate, while the alcohol can be any one of several alcohols. This provides the cell with the capability of channeling a wide variety of glycerophosphodiesters into the glpQT-encoded dissimilatory system.

In the Ugp system the diesters are hydrolyzed during transport at the cytoplasmic side of the inner membrane to sn-glycerol 3-phosphate and an alcohol by a cytoplasmic GDP, an enzyme encoded by the ugpQ gene. The Ugp system is induced when the cells are starved for inorganic phospate, which is generates phosphate by the system [PMID 1851953].

In Escherichia coli sn-glycerol 3-phosphate can be further metabolized to glycerone phosphate by either of two membrane-bound enzymes, depending on the growth conditions. The presumed role of this process is the salvage of glycerol and glycerol phosphates generated by the breakdown of phospholipids and triacylglycerol. Under aerobic conditions, a homodimeric aerobic glycerol-3-P dehydrogenase (encoded by the glpD gene) is produced, which can accept either oxygen or nitrate as the electron acceptor [PMID 340460]. Under anaerobic conditions, a different glycerol-3-P dehydrogenase is preferentially expressed. This tri-heteromeric protein complex, which is encoded by the glpACB operon, channels the electrons from sn-glycerol 3-phosphate to either fumarate or nitrate [PMID 3286606].
